Organism: Halovenus salina JCM 30072, genome GCF_026410925.1 (Euryarchaeota); 2 of 8 orthologous groups of one pathway present.

- SNZ1, Pyridoxal 5'-phosphate synthase subunit PdxS (COG0214; EC 4.3.3.6): OSC37_RS15325 (WP_267162306.1, 302 aa)
  aldehydo-D-ribose 5-phosphate + D-glyceraldehyde 3-phosphate + L-glutamine = pyridoxal 5'-phosphate + L-glutamate + phosphate + 3 H2O + H(+)
- SNZ2, Pyridoxal 5'-phosphate synthase subunit PdxT (glutamine amidotransferase) (COG0311; EC 4.3.3.6): OSC37_RS03610 (WP_267163241.1, 201 aa)
  aldehydo-D-ribose 5-phosphate + D-glyceraldehyde 3-phosphate + L-glutamine = pyridoxal 5'-phosphate + L-glutamate + phosphate + 3 H2O + H(+)
Not found in this genome: PdxB (COG1052), dxs (COG1154), pdxA (COG1995), pdxJ (COG0854), pdxK (COG2240), pdxH (COG0259)

Pathway or system: Pyridoxal phosphate biosynthesis.
